Styrene degradation - Billgrantia sulfidoxydans
KEGG pathway hsx00643
Organism: Billgrantia sulfidoxydans (Prokaryotes > Bacteria > other Gammaproteobacteria > Billgrantia)
Derived from the reference map by orthology, which does not show that the pathway is active here.
Class: Metabolism > Xenobiotics biodegradation and metabolism

[Reactions]
Homogentisate => 4-Maleylacetoacetate. Homogentisate + Oxygen <=> 4-Maleylacetoacetate (R02519, EC 1.13.11.5). Catalysed by homogentisate 1,2-dioxygenase: HNO51_00360.
4-Maleylacetoacetate <=> 4-Fumarylacetoacetate (R03181, EC 5.2.1.2). Catalysed by maleylacetoacetate isomerase: maiA (HNO51_00350).
4-Fumarylacetoacetate => Fumarate + Acetoacetate. Acetoacetate + Fumarate <=> 4-Fumarylacetoacetate + H2O (R01364, EC 3.7.1.2). Catalysed by fumarylacetoacetate (FAA) hydrolase: HNO51_00355.
Acrylic acid => Propenoyl-CoA. Acetyl-CoA + Acrylic acid <=> Acetate + Propenoyl-CoA (R05509, EC 2.8.3.12). Catalysed by glutaconate CoA-transferase, subunit B: HNO51_19130.
Lactoyl-CoA => (S)-Lactate. Lactoyl-CoA + Acetate <=> (S)-Lactate + Acetyl-CoA (R05508, EC 2.8.3.1). Catalysed by propionate CoA-transferase: HNO51_18995.
Acrylamide => Acrylic acid. Acrylic acid + Ammonia <=> Acrylamide + H2O (R05551, EC 3.5.1.4). Catalysed by amidase: HNO51_14795, HNO51_16915.
2-Phenylacetamide => Phenylacetic acid. 2-Phenylacetamide + H2O <=> Phenylacetic acid + Ammonia (R02540, EC 3.5.1.4). Catalysed by amidase: HNO51_14795, HNO51_16915.

[Other genes on the map]
HNO51_19135: CoA transferase subunit
